Organism: Desulfosudis oleivorans Hxd3, genome GCF_000018405.1 (Thermodesulfobacteriota); 6 of 8 orthologous groups of one pathway present.

- PlsB, Glycerol-3-phosphate O-acyltransferase (COG2937; EC 2.3.1.15): DOLE_RS10210 (WP_012175407.1, 881 aa)
  sn-glycerol 3-phosphate + an acyl-CoA = a 1-acyl-sn-glycero-3-phosphate + CoA
- PlsC, 1-acyl-sn-glycerol-3-phosphate acyltransferase (COG0204; EC 2.3.1.51): DOLE_RS00635 (WP_012173557.1, 240 aa), DOLE_RS05055 (WP_012174411.1, 242 aa), DOLE_RS05950 (WP_012174586.1, 300 aa), DOLE_RS09670 (WP_012175297.1, 246 aa), DOLE_RS12825 (WP_012175915.1, 244 aa), DOLE_RS14705 (WP_012176270.1, 637 aa)
  a 1-acyl-sn-glycero-3-phosphate + an acyl-CoA = a 1,2-diacyl-sn-glycero-3-phosphate + CoA
- Cls, Phosphatidylserine/phosphatidylglycerophosphate/cardiolipin synthase (COG1502; EC 2.7.8.8): DOLE_RS11955 (WP_012175744.1, 480 aa), DOLE_RS12940 (WP_012175937.1, 714 aa)
  a CDP-1,2-diacyl-sn-glycerol + L-serine = a 1,2-diacyl-sn-glycero-3-phospho-L-serine + CMP + H(+)
- Psd, Phosphatidylserine decarboxylase (COG0688; EC 4.1.1.65): DOLE_RS11400 (WP_012175633.1, 224 aa)
  a 1,2-diacyl-sn-glycero-3-phospho-L-serine + H(+) = a 1,2-diacyl-sn-glycero-3-phosphoethanolamine + CO2
- PgsA, Phosphatidylglycerophosphate synthase (COG0558; EC 2.7.8.5): DOLE_RS12755 (WP_012175901.1, 187 aa)
  a CDP-1,2-diacyl-sn-glycerol + sn-glycerol 3-phosphate = a 1,2-diacyl-sn-glycero-3-phospho-(1'-sn-glycero-3'-phosphate) + CMP + H(+)
- PgpA, Phosphatidylglycerophosphatase A (COG1267; EC 3.1.3.27): DOLE_RS06485 (WP_012174688.1, 154 aa)
  a 1,2-diacyl-sn-glycero-3-phospho-(1'-sn-glycero-3'-phosphate) + H2O = a 1,2-diacyl-sn-glycero-3-phospho-(1'-sn-glycerol) + phosphate
Not found in this genome: CdsA (COG0575), PgpB (COG0671)

Pathway or system: Phospholipid biosynthesis.
